MapMan bin: Protein biosynthesis > ribosome biogenesis > rRNA biosynthesis > rRNA processing factor (APUM23)
Species: Actinidia chinensis
Database: MapMan bin assignment (PLAZA 5.0)
Identifier: 17.1.1.3
Parent bin: Protein biosynthesis > ribosome biogenesis > rRNA biosynthesis

Genes assigned to this bin (3):
- Actinidia21839
- Actinidia21840
- Actinidia24424
